Pathway: Protein export - Candidatus Endomicrobiellum trichonymphae Rs-D17 genomovar Ri2008
KEGG pathway rsd03060
Organism: Candidatus Endomicrobiellum trichonymphae Rs-D17 genomovar Ri2008 (Prokaryotes > Bacteria > Elusimicrobiota > Endomicrobiellum)
Genes are placed on KEGG's reference pathway by orthology. The organism may not use every step.
Only part of this genome's gene assignments is listed here.
Class: Genetic Information Processing > Folding, sorting and degradation

[Genes]
- TGRD_363: protein translocase subunit SecA [K03070; EC 7.4.2.8]
- TGRD_367: protein translocase subunit SecA [K03070; EC 7.4.2.8]
- TGRD_573: anaerobic ribonucleoside-triphosphate reductase (class III) activating protein [K03072]
- TGRD_572: preprotein translocase subunit SecF [K03074]
- TGRD_101: preprotein translocase subunit SecY [K03076]
- TGRD_441: signal peptidase I [K03100; EC 3.4.21.89]
- TGRD_616: signal peptidase II [K03101; EC 3.4.23.36]
- TGRD_049: YidC/Oxa1 family membrane protein insertase [K03217]
